Organism: Aminomonas paucivorans DSM 12260, genome GCF_000165795.1 (Synergistota); 4 of 11 orthologous groups of one pathway present.

- Gad, Gluconate dehydratase (COG4948; EC 4.2.1.39): APAU_RS12745 (WP_006301949.1, 418 aa)
- CutA, Glyceraldehyde dehydrogenase large chain (COG1529; EC 1.2.99.8): APAU_RS03350 (WP_040345524.1, 929 aa), APAU_RS10090 (WP_006301643.1, 762 aa), APAU_RS10095 (WP_006301644.1, 862 aa), APAU_RS10455 (WP_006301717.1, 805 aa), APAU_RS10960 (WP_006301821.1, 762 aa)
- CutB, Glyceraldehyde dehydrogenase medium chain (COG1319; EC 1.2.99.8): APAU_RS10465 (WP_232207734.1, 280 aa), APAU_RS14765 (WP_006301820.1, 278 aa)
- CutC, Glyceraldehyde dehydrogenase small chain (COG2080; EC 1.2.99.8): APAU_RS03350 (WP_040345524.1, 929 aa), APAU_RS10095 (WP_006301644.1, 862 aa), APAU_RS10460 (WP_006301718.1, 159 aa), APAU_RS10950 (WP_040345086.1, 153 aa)
Not found in this genome: Gdh (COG1063), Gld (COG2303), Gnl (COG3386), GntK (COG3265), GntF (COG1070), GckA (COG2379), GarK (COG1929)

Pathway or system: Non-phosphorylated Entner-Doudoroff pathway.
